Protoheme biosynthesis in Mucilaginibacter ginkgonis

Class: Porphyrin-containing compound metabolism. Proteins placed by automatic annotation (unreviewed entries).

Sub-pathway: protoheme from protoporphyrin-IX
Step 1 of 1: protoporphyrin ferrochelatase (EC 4.98.1.1); coproporphyrin ferrochelatase (EC 4.99.1.9). Genes: hemH (GO620_010385, A0A6I4I119)
  heme b + 2 H(+) = protoporphyrin IX + Fe(2+) [RHEA:22584]
  Fe-coproporphyrin III + 2 H(+) = coproporphyrin III + Fe(2+) [RHEA:49572]
